Arabinogalactan biosynthesis - Mycobacterium - Treponema rectale
KEGG pathway trc00572
Organism: Treponema rectale (Prokaryotes > Bacteria > Spirochaetota > Treponema)
Derived from the reference map by orthology, which does not show that the pathway is active here.
Class: Metabolism > Glycan biosynthesis and metabolism

Just like lipoarabinomannan (map00571), arabinogalactan (AG) is a major heteropolysaccharide found on the mycobacterium cell wall. AG consists of a linear galactan chain of galactofuranosyl (Galf) residues covalently connected to peptidoglycan (PG), with branches of three similar arabinan chains comprising arabinofuranosyl (Araf) residues. The non-reducing ends of arabinans are often covalently attached to the long fatty acids of mycolic acids. Thus, the covalently linked network of PG and mycolylated AG, termed the mycolyl-arabinogalactan-peptidoglycan (mAGP) complex, forms an exceptionally robust cell wall and provides a permeability barrier to antibiotics.

## Reactions
Decaprenol phosphate + UDP-N-acetyl-D-glucosamine => GlcNAc-pyrophosphoryldecaprenol. UDP-N-acetyl-D-glucosamine + Decaprenol phosphate <=> UMP + GlcNAc-pyrophosphoryldecaprenol (R12075, EC 2.7.8.35). Catalysed by UDP-GlcNAc:undecaprenyl-phosphate/decaprenyl-phosphate GlcNAc-1-phosphate transferase: DYE49_06055.
Glycolipid 4 => Glycolipid 5. UDP-alpha-D-galactofuranose + Glycolipid 4 <=> UDP + Glycolipid 5 (R12080, EC 2.4.1.288). Catalysed by galactofuranosylgalactofuranosylrhamnosyl-N-acetylglucosaminyl-diphospho-decaprenol beta-1,5/1,6-galactofuranosyltransferase: DYE49_05315.
